Pathway: Peroxisome - Helicobacter apodemus
KEGG pathway had04146
Organism: Helicobacter apodemus (Prokaryotes > Bacteria > Campylobacterota > Helicobacter)
Projected from a reference pathway through KEGG orthologs, so not all of it need apply to this organism.
Only part of this genome's gene assignments is listed here.
Class: Cellular Processes > Transport and catabolism

Genes
* CDV25_02205: catalase [K03781; EC 1.11.1.6]
* CDV25_09835: superoxide dismutase [K04564; EC 1.15.1.1]
